MapMan bin: Photosynthesis > photophosphorylation > photosystem II > assembly > membrane fusion protein (VIPP)
Species: Setaria viridis
Database: MapMan bin assignment (PLAZA 5.0)
Identifier: 1.1.1.3.24
Parent bin: Photosynthesis > photophosphorylation > photosystem II > assembly

Genes assigned to this bin (1):
- LOC117858640 (membrane-associated protein VIPP1, chloroplastic)
